A KEGG organism pathway
Organism: Desulfuromonas soudanensis (Prokaryotes > Bacteria > Thermodesulfobacteriota > Desulfuromonas)
Derived from the reference map by orthology, which does not show that the pathway is active here.

Reactions
- L-Tyrosine <=> 3-(4-Hydroxyphenyl)pyruvate. L-Tyrosine + 2-Oxoglutarate <=> 3-(4-Hydroxyphenyl)pyruvate + L-Glutamate (R00734, EC 2.6.1.1, 2.6.1.9). Catalysed by histidinol-phosphate aminotransferase: hisC (DSOUD_0280); aspartate aminotransferase: DSOUD_1379.
- Succinate semialdehyde => Succinate. Succinate semialdehyde + NAD+ + H2O <=> Succinate + NADH + H+ (R00713, EC 1.2.1.16). Catalysed by succinate-semialdehyde dehydrogenase / glutarate-semialdehyde dehydrogenase: DSOUD_1083.
- Succinate semialdehyde => Succinate. Succinate semialdehyde + NADP+ + H2O <=> Succinate + NADPH + H+ (R00714, EC 1.2.1.16, 1.2.1.79). Catalysed by succinate-semialdehyde dehydrogenase / glutarate-semialdehyde dehydrogenase: DSOUD_1083.
- 3,4-Dihydroxyphenylethyleneglycol <=> 3,4-Dihydroxymandelaldehyde. 3,4-Dihydroxyphenylethyleneglycol + NAD+ <=> 3,4-Dihydroxymandelaldehyde + NADH + H+ (R04880, EC 1.1.1.1). Catalysed by alcohol dehydrogenase: DSOUD_1075.

The pathway described above: Tyrosine metabolism - Desulfuromonas soudanensis
KEGG pathway des00350
Class: Metabolism > Amino acid metabolism
